Protein lipoylation via endogenous pathway in Martinezella leucaenae

Class: Protein modification. Proteins placed by automatic annotation (unreviewed entries).

Sub-pathway: protein N(6)-(lipoyl)lysine from octanoyl-[acyl-carrier-protein]
Step 1 of 2: lipoyl(octanoyl) transferase (EC 2.3.1.181). Genes: lipB (GGE60_003600, A0A7W7EL06)
  octanoyl-[ACP] + L-lysyl-[protein] = N(6)-octanoyl-L-lysyl-[protein] + holo-[ACP] + H(+) [RHEA:17665]
Step 2 of 2: lipoyl synthase (EC 2.8.1.8). Genes: lipA (GGE60_003763, A0A7W7ELM1)
  [[Fe-S] cluster scaffold protein carrying a second [4Fe-4S](2+) cluster] + N(6)-octanoyl-L-lysyl-[protein] + 2 oxidized [2Fe-2S]-[ferredoxin] + 2 S-adenosyl-L-methionine + 4 H(+) = [[Fe-S] cluster scaffold protein] + N(6)-[(R)-dihydrolipoyl]-L-lysyl-[protein] + 4 Fe(3+) + 2 hydrogen sulfide + 2 5'-deoxyadenosine + 2 L-methionine + 2 reduced [2Fe-2S]-[ferredoxin] [RHEA:16585]
